# RNA processing > RNA surveillance > exosome complex > associated co-factor activities > SUPERKILLER (SKI) regulation complex > RNA helicase component SKI2

Organism: Cucumis sativus L.
Source: MapMan bin assignment (PLAZA 5.0)

Genes assigned to this bin (1):
- CsaV3_1G035960

Identifier: 16.4.1.2.6.1
Parent bin: RNA processing > RNA surveillance > exosome complex > associated co-factor activities > SUPERKILLER (SKI) regulation complex
